# Redox homeostasis > glutathione-based redox regulation

Organism: Carica papaya
Source: MapMan bin assignment (PLAZA 5.0)

Redox homeostasis > glutathione-based redox regulation > glutathione biosynthesis (2):
Cpa.g.sc74.44, Cpa.g.sc48.5

Redox homeostasis > glutathione-based redox regulation > glutathione degradation (3):
- Cpa.g.c34024
- Cpa.g.sc36.49
- Cpa.g.sc41.77

Redox homeostasis > glutathione-based redox regulation > glutathione S-transferase activities (37):
Cpa.g.c34243, Cpa.g.c35667, Cpa.g.c36888, Cpa.g.c45860, Cpa.g.sc1.295, Cpa.g.sc1.379, Cpa.g.sc1.380, Cpa.g.sc114.36, Cpa.g.sc114.37, Cpa.g.sc114.38, Cpa.g.sc1612.1, Cpa.g.sc17.237, Cpa.g.sc17.238, Cpa.g.sc17.27, Cpa.g.sc178.28, Cpa.g.sc18.114, Cpa.g.sc2.291, Cpa.g.sc25.210, Cpa.g.sc26.249, Cpa.g.sc26.314, Cpa.g.sc44.56, Cpa.g.sc50.116, Cpa.g.sc56.63, Cpa.g.sc56.64, Cpa.g.sc59.58,
Cpa.g.sc59.59, Cpa.g.sc59.60, Cpa.g.sc6425.1, Cpa.g.sc73.67, Cpa.g.sc73.70, Cpa.g.sc74.18, Cpa.g.sc77.103, Cpa.g.sc77.108, Cpa.g.sc77.109, Cpa.g.sc87.74, Cpa.g.sc9.200, Cpa.g.sc9.201

Identifier: 10.3
Parent bin: Redox homeostasis
Child terms with annotated genes: Redox homeostasis > glutathione-based redox regulation > glutathione biosynthesis (2); Redox homeostasis > glutathione-based redox regulation > glutathione degradation (3); Redox homeostasis > glutathione-based redox regulation > glutathione S-transferase activities (37)
